Riboflavin biosynthesis in Halalkalicoccus paucihalophilus

Class: Cofactor biosynthesis. Proteins placed by automatic annotation (unreviewed entries).

Sub-pathway: 2-hydroxy-3-oxobutyl phosphate from D-ribulose 5-phosphate
Step 1 of 1: 3,4-dihydroxy-2-butanone-4-phosphate synthase (EC 4.1.99.12). Genes: ribB (HAPAU_27660, A0A151ACF2)
  D-ribulose 5-phosphate = (2S)-2-hydroxy-3-oxobutyl phosphate + formate + H(+) [RHEA:18457]

Sub-pathway: riboflavin from 2-hydroxy-3-oxobutyl phosphate and 5-amino-6-(D-ribitylamino)uracil
Step 1 of 2: 6,7-dimethyl-8-ribityllumazine synthase (EC 2.5.1.78). Genes: ribH (HAPAU_25310, A0A151AE21)
  (2S)-2-hydroxy-3-oxobutyl phosphate + 5-amino-6-(D-ribitylamino)uracil = 6,7-dimethyl-8-(1-D-ribityl)lumazine + phosphate + 2 H2O + H(+) [RHEA:26152]

Not placed at a step:
Member: 2,5-diamino-6-(ribosylamino)-4(3H)-pyrimidinone 5'-phosphate reductase (EC 1.1.1.302). Genes: arfC (HAPAU_20530, A0A151ACN3)
  2,5-diamino-6-(1-D-ribitylamino)pyrimidin-4(3H)-one 5'-phosphate + NAD(+) = 2,5-diamino-6-(1-D-ribosylamino)pyrimidin-4(3H)-one 5'-phosphate + NADH + H(+) [RHEA:27274]
  2,5-diamino-6-(1-D-ribitylamino)pyrimidin-4(3H)-one 5'-phosphate + NADP(+) = 2,5-diamino-6-(1-D-ribosylamino)pyrimidin-4(3H)-one 5'-phosphate + NADPH + H(+) [RHEA:27278]
